A KEGG organism pathway
Organism: Candidatus Tenderia electrophaga (Prokaryotes > Bacteria > other Gammaproteobacteria > Tenderia)
The steps and any description are KEGG's general ones. This genome's genes are matched to them by orthology.

Interactions and regulation (reference wiring, genes placed by orthology)
Key: -> activation, -| inhibition, => induced expression, =| repressed expression, --- binding, -+- dissociation, ..> indirect effect, -/- lost interaction, ... state change.
Tel_05680 [cheA]/Tel_05780 [cheA] -> Tel_02005 [cheY] group (Tel_02005 [cheY], Tel_05675 [cheY], Tel_05770 [cheY], Tel_09510 [cheY]); Tel_05700 [cheB] group (Tel_05700 [cheB], Tel_05785 [cheB], Tel_10735 [cheBR], Tel_12750 [cheBR]); Tel_03035 [cheV]/Tel_05420 [cheV] (phosphorylation)
Tel_05700 [cheB] group -> Tel_01330 [mcp] group (Tel_01330 [mcp], Tel_01460 [mcp], Tel_03175 [mcp], Tel_06755 [mcp], Tel_07465 [mcp], Tel_09560 [mcp], Tel_11960 [mcp], Tel_13965 [mcp], Tel_15890 [mcp]) (demethylation, inhibition)
Tel_01330 [mcp] group -> the complex of Tel_05685 [cheW]/Tel_05805 [cheW]/Tel_05810 [cheW] + Tel_05680 [cheA]/Tel_05780 [cheA]
Tel_02005 [cheY] group ..> the complex of Tel_05720 [fliN] + Tel_05715 [fliM] + Tel_05650 [fliG]
the complex of Tel_05720 [fliN] + Tel_05715 [fliM] + Tel_05650 [fliG] ..> the complex of motC/Tel_15640 [motA]/Tel_15745 [motA] + Tel_15740 [motB]
Tel_05695 [cheD] -> Tel_01330 [mcp] group
Tel_05425 [cheR] group (Tel_05425 [cheR], Tel_05690 [cheR], Tel_10735 [cheBR], Tel_12750 [cheBR]) -> Tel_01330 [mcp] group (methylation, inhibition)
Tel_05775 [cheZ] -| Tel_02005 [cheY] group (dephosphorylation)
Tel_05720 [fliN] -| Tel_02005 [cheY] group (dephosphorylation)

Genes
Tel_01330: hypothetical protein [K03406]
Tel_01460: hypothetical protein [K03406]
Tel_03175: hypothetical protein [K03406]
Tel_06755: hypothetical protein [K03406]
Tel_07465: hypothetical protein [K03406]
Tel_09560: hypothetical protein [K03406]
Tel_11960: hypothetical protein [K03406]
Tel_13965: chemotaxis protein [K03406]
Tel_15890: hypothetical protein [K03406]
Tel_05680: chemotaxis protein CheA [K03407; EC 2.7.13.3]
Tel_05780: chemotaxis protein CheA [K03407; EC 2.7.13.3]
Tel_05685: chemotaxis protein CheW [K03408]
Tel_05805: hypothetical protein [K03408]
Tel_05810: chemotaxis protein CheW [K03408]
Tel_02005: hypothetical protein [K03413]
Tel_05675: Fis family transcriptional regulator [K03413]
Tel_05770: histidine kinase [K03413]
Tel_09510: two-component system response regulator [K03413]
Tel_05775: hypothetical protein [K03414]
Tel_05700: chemotaxis response regulator protein-glutamate methylesterase [K03412; EC 3.1.1.61, 3.5.1.44]
Tel_05785: chemotaxis response regulator protein-glutamate methylesterase [K03412; EC 3.1.1.61, 3.5.1.44]
Tel_10735: chemotaxis protein CheB [K13924; EC 2.1.1.80, 3.1.1.61]
Tel_12750: hypothetical protein [K13924; EC 2.1.1.80, 3.1.1.61]
Tel_03035: hypothetical protein [K03415]
Tel_05420: chemotaxis protein CheW [K03415]
Tel_05695: chemotaxis protein CheD [K03411; EC 3.5.1.44]
Tel_05425: chemotaxis protein [K00575; EC 2.1.1.80]
Tel_05690: chemotaxis protein CheR [K00575; EC 2.1.1.80]
Tel_05650: flagellar motor switch protein FliG [K02410]
Tel_05715: flagellar motor switch protein FliM [K02416]
Tel_05720: flagellar motor switch protein FliN [K02417]
motC (Tel_05790): flagellar motor protein [K02556]
Tel_15640: flagellar motor stator protein MotA [K02556]
Tel_15745: chemotaxis protein MotA [K02556]
Tel_15740: hypothetical protein [K02557]

Compounds on the reference map, across all species
L-Aspartate; Dipeptide; D-Ribose; D-Galactose; Maltose; Serine

This pathway is Bacterial chemotaxis - Candidatus Tenderia electrophaga.
KEGG pathway tee02030
Class: Cellular Processes > Cell motility

Chemotaxis is the process by which cells sense chemical gradients in their environment and then move towards more favorable conditions. In chemotaxis, events at the receptors control autophosphorylation of the CheA histidine kinase, and the phosphohistidine is the substrate for the response regulator CheY, which catalyzes the transfer of the phosphoryl group to a conserved aspartate. The resulting CheY-P can interact with the switch mechanism in the motor. This interaction causes a change in behavior, such as in direction or speed of rotation of flagella.

Related pathways
Flagellar assembly
